Organism: Populus trichocarpa. Proteins placed by automatic annotation (unreviewed entries).

Member: diacylglycerol O-acyltransferase (EC 2.3.1.20). Genes: POPTR_009G099700 (B9HS25), POPTR_019G043500 (B9HXR8)
  an acyl-CoA + a 1,2-diacyl-sn-glycerol = a triacyl-sn-glycerol + CoA [RHEA:10868]
Member: diacylglycerol O-acyltransferase (EC 2.3.1.20); long-chain-alcohol O-fatty-acyltransferase (EC 2.3.1.75). Genes: POPTR_007G139600 (B9HGN3), POPTR_012G014200 (B9I5B2), POPTR_017G010300 (B9IJ32), POPTR_019G071000 (B9IQ86), POPTR_019G064200v4 (A0A2K1WQW2), POPTR_017G010700 (A0A2K1X1M7), POPTR_017G010500 (A0A2K1X1M9), POPTR_017G014100v4 (A0A2K1X1P8), POPTR_001G296800v4 (A0A2K2C662)
  an acyl-CoA + a 1,2-diacyl-sn-glycerol = a triacyl-sn-glycerol + CoA [RHEA:10868]
  a long chain fatty alcohol + a fatty acyl-CoA = a long-chain alcohol wax ester + CoA [RHEA:38443]
Other members. Genes: POPTR_006G147600 (B9HDX6), POPTR_018G066100 (A0A2K1WWX4)

Pathway: triacylglycerol biosynthesis (glycerolipid metabolism) in Populus trichocarpa.
